Threonine biosynthesis in Pseudonocardia autotrophica NBRC 12743

Genome GCF_003945385.1 (Actinomycetota); 2 of 3 orthologous groups present.

- ThrB, Homoserine kinase (COG0083; EC 2.7.1.39): Pdca_RS27255 (WP_085910739.1, 305 aa)
  L-homoserine + ATP = O-phospho-L-homoserine + ADP + H(+)
- ThrC, Threonine synthase (COG0498; EC 4.2.3.1): Pdca_RS11460 (WP_232021521.1, 404 aa), Pdca_RS23190 (WP_085913461.1, 422 aa), Pdca_RS27260 (WP_085910970.1, 366 aa)
  O-phospho-L-homoserine + H2O = L-threonine + phosphate
Not found in this genome: SrkA (COG2334)
